A KEGG organism pathway
Organism: Streptococcus lingualis (Prokaryotes > Bacteria > Bacilli > Streptococcus)
The steps and any description are KEGG's general ones. This genome's genes are matched to them by orthology.
Only part of this genome's gene assignments is listed here.

## Reactions
L-Aspartate 4-semialdehyde => (2S,4S)-4-Hydroxy-2,3,4,5-tetrahydrodipicolinate. L-Aspartate 4-semialdehyde + Pyruvate <=> (2S,4S)-4-Hydroxy-2,3,4,5-tetrahydrodipicolinate + H2O (R10147, EC 4.3.3.7). Catalysed by 4-hydroxy-tetrahydrodipicolinate synthase: dapA (SM123_05540).
(2S,4S)-4-Hydroxy-2,3,4,5-tetrahydrodipicolinate => 2,3,4,5-Tetrahydrodipicolinate. 2,3,4,5-Tetrahydrodipicolinate + NAD+ + H2O <=> (2S,4S)-4-Hydroxy-2,3,4,5-tetrahydrodipicolinate + NADH + H+ (R04198, EC 1.17.1.8). Catalysed by 4-hydroxy-tetrahydrodipicolinate reductase: dapB (SM123_05410).
(2S,4S)-4-Hydroxy-2,3,4,5-tetrahydrodipicolinate => 2,3,4,5-Tetrahydrodipicolinate. 2,3,4,5-Tetrahydrodipicolinate + NADP+ + H2O <=> (2S,4S)-4-Hydroxy-2,3,4,5-tetrahydrodipicolinate + NADPH + H+ (R04199, EC 1.17.1.8). Catalysed by 4-hydroxy-tetrahydrodipicolinate reductase: dapB.
N-Acetyl-L-2-amino-6-oxopimelate => N6-Acetyl-LL-2,6-diaminoheptanedioate. N6-Acetyl-LL-2,6-diaminoheptanedioate + 2-Oxoglutarate <=> N-Acetyl-L-2-amino-6-oxopimelate + L-Glutamate (R04467, EC 2.6.1.-). Catalysed by aminotransferase: SM123_00620.
2,3,4,5-Tetrahydrodipicolinate => N-Succinyl-2-L-amino-6-oxoheptanedioate. Succinyl-CoA + 2,3,4,5-Tetrahydrodipicolinate + H2O <=> CoA + N-Succinyl-2-L-amino-6-oxoheptanedioate (R04365, EC 2.3.1.117). Catalysed by 2,3,4,5-tetrahydropyridine-2,6-dicarboxylate N-succinyltransferase: dapD (SM123_01545).
N-Succinyl-LL-2,6-diaminoheptanedioate => LL-2,6-Diaminoheptanedioate. N-Succinyl-LL-2,6-diaminoheptanedioate + H2O <=> Succinate + LL-2,6-Diaminoheptanedioate (R02734, EC 3.5.1.18). Catalysed by succinyl-diaminopimelate desuccinylase: SM123_02820.
UDP-N-acetylmuramoyl-L-alanyl-gamma-D-glutamyl-meso-2,6-diaminopimelate => UDP-N-acetylmuramoyl-L-alanyl-D-glutamyl-6-carboxy-L-lysyl-D-alanyl-D-alanine. ATP + UDP-N-acetylmuramoyl-L-alanyl-gamma-D-glutamyl-meso-2,6-diaminopimelate + D-Alanyl-D-alanine <=> ADP + Orthophosphate + UDP-N-acetylmuramoyl-L-alanyl-D-glutamyl-6-carboxy-L-lysyl-D-alanyl-D-alanine (R04617, EC 6.3.2.10). Catalysed by UDP-N-acetylmuramoyl-tripeptide--D-alanyl-D-alanine ligase: murF (SM123_07405).

The pathway described above: Lysine biosynthesis - Streptococcus lingualis
KEGG pathway slin00300
Class: Metabolism > Amino acid metabolism
